UMP biosynthesis via de novo pathway in Micromonospora chaiyaphumensis

Class: Pyrimidine metabolism. Proteins placed by automatic annotation (unreviewed entries).

Sub-pathway: (S)-dihydroorotate from bicarbonate
Step 1 of 3: carbamoyl-phosphate synthase (glutamine-hydrolyzing) (EC 6.3.5.5); glutaminase (EC 3.5.1.2). Genes: carA (GA0070214_105384, A0A1C4XD42)
  hydrogencarbonate + L-glutamine + 2 ATP + H2O = carbamoyl phosphate + L-glutamate + 2 ADP + phosphate + 2 H(+) [RHEA:18633]
  L-glutamine + H2O = L-glutamate + NH4(+) [RHEA:15889]
Step 1 of 3: carbamoyl-phosphate synthase (glutamine-hydrolyzing) (EC 6.3.5.5); carbamoyl-phosphate synthase (ammonia) (EC 6.3.4.16). Genes: carB (GA0070214_105385, A0A1C4XCQ1)
  hydrogencarbonate + L-glutamine + 2 ATP + H2O = carbamoyl phosphate + L-glutamate + 2 ADP + phosphate + 2 H(+) [RHEA:18633]
  hydrogencarbonate + NH4(+) + 2 ATP = carbamoyl phosphate + 2 ADP + phosphate + 2 H(+) [RHEA:18029]
Step 2 of 3: aspartate carbamoyltransferase (EC 2.1.3.2). Genes: pyrB (GA0070214_105382, A0A1C4XCK0)
  carbamoyl phosphate + L-aspartate = N-carbamoyl-L-aspartate + phosphate + H(+) [RHEA:20013]
Step 3 of 3: dihydroorotase (EC 3.5.2.3). Genes: pyrC (GA0070214_105383, A0A1C4XCT3)
  (S)-dihydroorotate + H2O = N-carbamoyl-L-aspartate + H(+) [RHEA:24296]

Sub-pathway: orotate from (S)-dihydroorotate (quinone route)
Step 1 of 1: dihydroorotate dehydrogenase (quinone) (EC 1.3.5.2). Genes: pyrD (GA0070214_105386, A0A1C4XCR0)
  (S)-dihydroorotate + a quinone = orotate + a quinol [RHEA:30187]

Sub-pathway: UMP from orotate
Step 1 of 2: orotate phosphoribosyltransferase (EC 2.4.2.10). Genes: pyrE (GA0070214_106136, A0A1C4XL23), pyrE (GA0070214_111107, A0A1C4Z378)
  orotidine 5'-phosphate + diphosphate = orotate + 5-phospho-alpha-D-ribose 1-diphosphate [RHEA:10380]
Step 2 of 2: orotidine-5'-phosphate decarboxylase (EC 4.1.1.23). Genes: pyrF (GA0070214_105388, A0A1C4XCS0)
  orotidine 5'-phosphate + H(+) = UMP + CO2 [RHEA:11596]
